GMP biosynthesis via salvage pathway in Lactobacillus porci

Class: Purine metabolism. Proteins placed by automatic annotation (unreviewed entries).

Sub-pathway: GMP from guanine
Step 1 of 1: hypoxanthine phosphoribosyltransferase (EC 2.4.2.8). Genes: hpt (FYJ62_07955, A0A6A8MFG9)
  IMP + diphosphate = hypoxanthine + 5-phospho-alpha-D-ribose 1-diphosphate [RHEA:17973]
  GMP + diphosphate = guanine + 5-phospho-alpha-D-ribose 1-diphosphate [RHEA:25424]
